Organism: Microbacterium lemovicicum. Proteins placed by automatic annotation (unreviewed entries).

Sub-pathway: CDP-diacylglycerol from sn-glycerol 3-phosphate
Step 3 of 3: phosphatidate cytidylyltransferase (EC 2.7.7.41). Genes: cdsA (CVS47_01631, A0A3S9WA79)
  a 1,2-diacyl-sn-glycero-3-phosphate + CTP + H(+) = a CDP-1,2-diacyl-sn-glycerol + diphosphate [RHEA:16229]

Pathway: CDP-diacylglycerol biosynthesis (phospholipid metabolism) in Microbacterium lemovicicum.
